# Chromatin organisation > DNA methylation > RNA-independent DNA methylation

Organism: Selaginella moellendorffii
Source: MapMan bin assignment (PLAZA 5.0)

Chromatin organisation > DNA methylation > RNA-independent DNA methylation > chromatin remodeling factor (DDM1) (1):
- SMO203G0270

Chromatin organisation > DNA methylation > RNA-independent DNA methylation > DNA methyltransferase (MET) (1):
SMO358G0070

Chromatin organisation > DNA methylation > RNA-independent DNA methylation > regulatory cofactor (ORTH/VIM) (2):
- SMO145G0146
- SMO165G0018

Chromatin organisation > DNA methylation > RNA-independent DNA methylation > DNA chromomethylase (CMT) (1):
SMO143G0079

Chromatin organisation > DNA methylation > RNA-independent DNA methylation > ASI1-AIPP1-EDM2 chromatin silencing regulator complex (1):
- SMO364G0399

Chromatin organisation > DNA methylation > RNA-independent DNA methylation > BRAT1-BRP1 anti-silencing regulator complex (2):
SMO116G0360, SMO118G0259

Identifier: 12.5.2
Parent bin: Chromatin organisation > DNA methylation
Child terms with annotated genes: Chromatin organisation > DNA methylation > RNA-independent DNA methylation > chromatin remodeling factor (DDM1) (1); Chromatin organisation > DNA methylation > RNA-independent DNA methylation > DNA methyltransferase (MET) (1); Chromatin organisation > DNA methylation > RNA-independent DNA methylation > regulatory cofactor (ORTH/VIM) (2); Chromatin organisation > DNA methylation > RNA-independent DNA methylation > DNA chromomethylase (CMT) (1); Chromatin organisation > DNA methylation > RNA-independent DNA methylation > ASI1-AIPP1-EDM2 chromatin silencing regulator complex (1); Chromatin organisation > DNA methylation > RNA-independent DNA methylation > BRAT1-BRP1 anti-silencing regulator complex (2)
